2-deoxy-D-ribose 1-phosphate degradation in Capnocytophaga granulosa

Class: Carbohydrate degradation. Proteins placed by automatic annotation (unreviewed entries).

Sub-pathway: D-glyceraldehyde 3-phosphate and acetaldehyde from 2-deoxy-alpha-D-ribose 1-phosphate
Step 2 of 2: deoxyribose-phosphate aldolase (EC 4.1.2.4). Genes: deoC (SAMN05444420_103265, A0A1H2VRL7)
  2-deoxy-D-ribose 5-phosphate = D-glyceraldehyde 3-phosphate + acetaldehyde [RHEA:12821]
